MapMan bin: Cytoskeleton organisation > actin and tubulin folding > Prefoldin co-chaperone complex > component PFD5
Species: Eucalyptus grandis
Database: MapMan bin assignment (PLAZA 5.0)
Identifier: 20.3.2.5
Parent bin: Cytoskeleton organisation > actin and tubulin folding > Prefoldin co-chaperone complex

Genes assigned to this bin (1):
- LOC104421619 (probable prefoldin subunit 5)
